Phytohormone action > signalling peptides > CRP (cysteine-rich-peptide) category
Oryza sativa ssp. japonica, MapMan bin assignment (PLAZA 5.0)

Identifier: 11.10.2
Parent bin: Phytohormone action > signalling peptides
Child terms with annotated genes: Phytohormone action > signalling peptides > CRP (cysteine-rich-peptide) category > GASA/GAST-peptide activity (10); Phytohormone action > signalling peptides > CRP (cysteine-rich-peptide) category > STIG1-peptide activity (1); Phytohormone action > signalling peptides > CRP (cysteine-rich-peptide) category > EPF/EPFL-peptide activity (16); Phytohormone action > signalling peptides > CRP (cysteine-rich-peptide) category > RALF/RALFL-peptide activity (36); Phytohormone action > signalling peptides > CRP (cysteine-rich-peptide) category > EC1-peptide activity (2)

Phytohormone action > signalling peptides > CRP (cysteine-rich-peptide) category > GASA/GAST-peptide activity (10):
LOC4333418, LOC4334189, LOC4336089, LOC4338619, LOC4338883, LOC4340712, LOC4342139, LOC4347055, LOC9267522, Os07g0592000

Phytohormone action > signalling peptides > CRP (cysteine-rich-peptide) category > STIG1-peptide activity (1):
- LOC4326764 (stigma-specific STIG1-like protein 3)

Phytohormone action > signalling peptides > CRP (cysteine-rich-peptide) category > EPF/EPFL-peptide activity (16):
LOC107277763, LOC4330905, LOC4340000, LOC4340427, LOC107278660, LOC4331706, LOC107276638, LOC4342336, LOC9271431, LOC107275690, LOC4345878, LOC107278124, LOC4330776, LOC4324345, Os11g0581700, LOC4339100

Phytohormone action > signalling peptides > CRP (cysteine-rich-peptide) category > RALF/RALFL-peptide activity (36):
- OsRALF-23
- LOC4332446 (receptor-like protein kinase HERK 1)
- LOC107278572 (protein RALF-like 33)
- LOC4326228 (rapid alkalinization factor)
- LOC4326019 (rapid alkalinization factor)
- LOC4352443 (rapid alkalinization factor)
- LOC4324079 (receptor-like protein kinase HERK 1)
- Os01g0159500
- LOC107275259 (probable receptor-like protein kinase At5g24010)
- LOC9268117 (GPI-anchored protein LLG1)
- LOC4331454 (probable receptor-like protein kinase At5g24010)
- LOC4340933 (receptor-like protein kinase HERK 1)
- LOC4330560 (GPI-anchored protein LLG1)
- LOC4329595 (GPI-anchored protein LLG1)
- LOC4342396 (probable receptor-like protein kinase At1g30570)
- LOC4338403 (receptor-like protein kinase FERONIA)
- LOC4337023 (probable receptor-like protein kinase At1g30570)
- LOC107275938 (probable receptor-like protein kinase At2g21480)
- LOC4327069 (protein RALF-like 33)
- LOC4326020 (protein RALF-like 33)
- LOC4325600 (receptor-like protein kinase FERONIA)
- LOC4346654 (GPI-anchored protein LLG1)
- OsRALF-26
- LOC4338064 (protein RALF-like 33)
- LOC4327115 (receptor-like protein kinase ANXUR1)
- Os06g0303800
- LOC4336303 (GPI-anchored protein LLG1)
- OsRALF-25
- LOC112937380 (protein RALF-like 1)
- LOC4338398 (receptor-like protein kinase FERONIA)
- LOC4338290 (receptor-like protein kinase FERONIA)
- LOC4338399 (receptor-like protein kinase FERONIA)
- LOC4330272 (rapid alkalinization factor 23)
- LOC4332743 (receptor-like protein kinase FERONIA)
- LOC4350457 (rapid alkalinization factor 23)
- LOC107276688 (probable receptor-like protein kinase At5g61350)

Phytohormone action > signalling peptides > CRP (cysteine-rich-peptide) category > EC1-peptide activity (2):
- LOC4332540 (egg cell-secreted protein 1.3)
- LOC4349877 (egg cell-secreted protein 1.2)
